Pathway: Cyanoamino acid metabolism - Sporosarcina psychrophila
KEGG pathway spsy00460
Organism: Sporosarcina psychrophila (Prokaryotes > Bacteria > Bacilli > Sporosarcina)
The steps and any description are KEGG's general ones. This genome's genes are matched to them by orthology.
Class: Metabolism > Metabolism of other amino acids

## Reactions
  L-Asparagine => L-Aspartate. L-Asparagine + H2O <=> L-Aspartate + Ammonia (R00485, EC 3.5.1.1). Catalysed by L-asparaginase: AZE41_13615.
  3-Cyano-L-alanine => gamma-Glutamyl-beta-cyanoalanine. 3-Cyano-L-alanine + L-Glutamate <=> gamma-Glutamyl-beta-cyanoalanine + H2O (R03970, EC 2.3.2.2). Catalysed by gamma-glutamyltranspeptidase / glutathione hydrolase: AZE41_00795, AZE41_19285.
  3-Aminopropiononitrile => gamma-Glutamyl-beta-aminopropiononitrile. 3-Aminopropiononitrile + L-Glutamate <=> gamma-Glutamyl-beta-aminopropiononitrile + H2O (R03971, EC 2.3.2.2). Catalysed by gamma-glutamyltranspeptidase / glutathione hydrolase: AZE41_00795, AZE41_19285.
  Glycine <=> L-Serine. 5,10-Methylenetetrahydrofolate + Glycine + H2O <=> Tetrahydrofolate + L-Serine (R00945, EC 2.1.2.1). Catalysed by glycine hydroxymethyltransferase: AZE41_19495, AZE41_20805.
